Cationic antimicrobial peptide (CAMP) resistance - Shewanella pealeana
KEGG pathway spl01503
Organism: Shewanella pealeana (Prokaryotes > Bacteria > other Gammaproteobacteria > Shewanella)
The steps and any description are KEGG's general ones. This genome's genes are matched to them by orthology.
Class: Human Diseases > Drug resistance: antimicrobial

Cationic antimicrobial peptides (CAMPs) play an important role in host defense against microbial infection and are key components of the innate immune response. These are found among all classes of life ranging from prokaryotes to humans. In addition to the natural peptides, thousands of synthetic variants have been produced. CAMPs weaken the integrity of the bacterial inner and outer membranes and subsequently kill bacterial cells. On the other hand, bacteria have developed a number of mechanisms against CAMPs. These resistance mechanisms include decreased affinity to CAMPs by substitution of anionic cell surface constituents with cationic molecules; biosynthesis and crosslinking of cell envelope components; external trapping mechanisms that bind or neutralize the CAMPs by direct secretion of proteins, or the release of CAMPs binding molecules from the host cell surface; membrane efflux pumps; and production of peptidases.

Interactions and regulation (reference wiring, genes placed by orthology):
C18G peptide activates Spea_1745 [phoQ]/Spea_2936 [phoQ].
Spea_1745 [phoQ]/Spea_2936 [phoQ] activates Spea_1746 [phoP]/Spea_2935 [phoP].
Spea_2671 [sapA] binds Spea_2672 [sapB].
Spea_3934 [cpxA] activates Spea_3933 [cpxR]/Spea_2236 [cpxR].
Spea_3933 [cpxR]/Spea_2236 [cpxR] induces expression of Spea_3543 [amiABC], Spea_0435 [dsbA]/Spea_0311 [dsbA]/Spea_1693 [dsbA] and Spea_3111 [PPIA]/Spea_1945 [PPIA].
Spea_2674 [sapD] binds Spea_2672 [sapB].
Spea_2675 [sapF] binds Spea_2673 [sapC].
Spea_4061 [acrA] group (Spea_4061 [acrA], Spea_2192 [acrA], Spea_1150 [acrA], Spea_1982 [acrA], Spea_0358 [acrA], Spea_1781 [acrA], Spea_1156 [acrA]) binds Spea_4060 [acrB] group (Spea_4060 [acrB], Spea_1983 [acrB], Spea_0357 [acrB], Spea_2193 [acrB], Spea_1151 [acrB]).
The complex of Spea_4061 [acrA] group + Spea_4060 [acrB] group binds Spea_3563 [tolC].
Spea_2873 [lpxA] activates KDO2-lipid A.

Genes:
Spea_1745: histidine kinase [K07637; EC 2.7.13.3]
Spea_2936: histidine kinase [K07637; EC 2.7.13.3]
Spea_1746: two component transcriptional regulator, winged helix family [K07660]
Spea_2935: two component transcriptional regulator, winged helix family [K07660]
Spea_2326: sulfatase [K03760; EC 2.7.8.43]
Spea_2671: extracellular solute-binding protein family 5 [K19226]
Spea_2672: binding-protein-dependent transport systems inner membrane component [K19227]
Spea_2673: binding-protein-dependent transport systems inner membrane component [K19228]
Spea_2674: oligopeptide/dipeptide ABC transporter, ATPase subunit [K19229]
Spea_2675: ABC transporter related [K19230]
Spea_3934: histidine kinase [K07640; EC 2.7.13.3]
Spea_3933: two component transcriptional regulator, winged helix family [K07662]
Spea_2236: two component transcriptional regulator, winged helix family [K07662]
Spea_3543: N-acetylmuramoyl-L-alanine amidase [K01448; EC 3.5.1.28]
Spea_0435: DSBA oxidoreductase [K03673; EC 1.8.4.15]
Spea_0311: DSBA oxidoreductase [K03673; EC 1.8.4.15]
Spea_1693: DSBA oxidoreductase [K03673; EC 1.8.4.15]
Spea_3111: peptidyl-prolyl cis-trans isomerase cyclophilin type [K03767; EC 5.2.1.8]
Spea_1945: peptidyl-prolyl cis-trans isomerase cyclophilin type [K03767; EC 5.2.1.8]
Spea_4061: efflux transporter, RND family, MFP subunit [K03585]
Spea_2192: efflux transporter, RND family, MFP subunit [K03585]
Spea_1150: efflux transporter, RND family, MFP subunit [K03585]
Spea_1982: efflux transporter, RND family, MFP subunit [K03585]
Spea_0358: efflux transporter, RND family, MFP subunit [K03585]
Spea_1781: efflux transporter, RND family, MFP subunit [K03585]
Spea_1156: efflux transporter, RND family, MFP subunit [K03585]
Spea_4060: transporter, hydrophobe/amphiphile efflux-1 (HAE1) family [K18138]
Spea_1983: acriflavin resistance protein [K18138]
Spea_0357: acriflavin resistance protein [K18138]
Spea_2193: transporter, hydrophobe/amphiphile efflux-1 (HAE1) family [K18138]
Spea_1151: transporter, hydrophobe/amphiphile efflux-1 (HAE1) family [K18138]
Spea_3563: type I secretion outer membrane protein, TolC family [K12340]
Spea_2873: acyl-(acyl-carrier-protein)--UDP-N-acetylglucosamine O-acyltransferase [K00677; EC 2.3.1.129]
